A KEGG organism pathway
Organism: Helicobacter hepaticus (Prokaryotes > Bacteria > Campylobacterota > Helicobacter)
The steps and any description are KEGG's general ones. This genome's genes are matched to them by orthology.

Reactions
  Cys-Gly => Glycine + L-Cysteine. Cys-Gly + H2O <=> L-Cysteine + Glycine (R00899, EC 3.4.11.1, 3.4.13.-). Catalysed by leucyl aminopeptidase: pepA (HH_1372); dipeptidase D: HH_0668.
  R-S-Cysteinylglycine => S-Substituted L-cysteine + Glycine. R-S-Cysteinylglycine + H2O <=> S-Substituted L-cysteine + Glycine (R04951, EC 3.4.11.1, 3.4.13.-). Catalysed by leucyl aminopeptidase: pepA; dipeptidase D: HH_0668.
  NADP+ => NADPH. Isocitrate + NADP+ <=> 2-Oxoglutarate + CO2 + NADPH + H+ (R00267, EC 1.1.1.42). Catalysed by isocitrate dehydrogenase: HH_1196.
  Putrescine => Spermidine. S-Adenosylmethioninamine + Putrescine <=> 5'-Methylthioadenosine + Spermidine (R01920, EC 2.5.1.16). Catalysed by spermidine synthase: speE (HH_1699).
  Cadaverine => Aminopropylcadaverine. S-Adenosylmethioninamine + Cadaverine <=> 5'-Methylthioadenosine + Aminopropylcadaverine (R08359, EC 2.5.1.16). Catalysed by spermidine synthase: speE.

The pathway described above: Glutathione metabolism - Helicobacter hepaticus
KEGG pathway hhe00480
Class: Metabolism > Metabolism of other amino acids
